Organism: Rattus norvegicus (translated from human by orthology)
Evidence: text mining, prediction, high-throughput screens or automatic expansion of pathway diagrams; not curated as such by hand

Text-mined or predicted regulation:
1. Transcription factors without a cited paper, each regulates transcription of [this gene product]: A0A8I5ZMQ8, Egr1, Foxa1, Gata3, Runx1 [PAZAR, DoRothEA confidence D]

Target: Plaat5
Identifier: Q4KLN5
Protein name: Phospholipase A and acyltransferase 5